A KEGG organism pathway
Organism: Pseudomyrmex gracilis (graceful twig ant) (Eukaryotes > Animals > Insects > Hymenoptera)
Projected from a reference pathway through KEGG orthologs, so not all of it need apply to this organism.

Interactions and regulation (reference wiring, genes placed by orthology)
- Key: -> activation, -| inhibition, => induced expression, =| repressed expression, --- binding, -+- dissociation, ..> indirect effect, -/- lost interaction, ... state change.
- Ecr => Dronc; Eip74EF; br; Eip93F
- Eip93F => 109852961 [APAF1]; Dronc; 109852283 [CASP7]/109856752 [CASP7]/109858528 [CASP7]
- br => Dronc; 109852283 [CASP7]/109856752 [CASP7]/109858528 [CASP7]
- Eip74EF => 109852283 [CASP7]/109856752 [CASP7]/109858528 [CASP7]
- 109852961 [APAF1] -> Dronc
- Dronc -> 109852283 [CASP7]/109856752 [CASP7]/109858528 [CASP7]
- 109852283 [CASP7]/109856752 [CASP7]/109858528 [CASP7] -| bic; 109857531 [LMNB]; eIF5; Parp1
- Dredd -> 109852283 [CASP7]/109856752 [CASP7]/109858528 [CASP7]
- Egfr -> Ras85D
- Ras85D -> Raf
- Raf -> rl
- Traf4 -> Ask1
- Ask1 -> bsk (indirect effect)
- bsk -> Jra; kay (phosphorylation)
- kay => 109858532 [DUSP10]
- 109858532 [DUSP10] -| bsk
- Jra => 109858532 [DUSP10]
- egr -> wgn
- wgn -> Traf6
- Traf6 -> the complex of Tab2 + 109853437 [MAP3K7]
- 109853437 [MAP3K7] -> 109857214 [MAP2K7] (phosphorylation)
- 109857214 [MAP2K7] -> bsk (phosphorylation)

Genes
- bic (109862546): nascent polypeptide-associated complex subunit beta [K01527]
- 109852961: apoptotic protease-activating factor [K02084]
- br (109852603): broad-complex core protein [K02174]
- Traf6 (109851970): TNF receptor-associated factor 6 [K03175; EC 2.3.2.27]
- eIF5 (109859781): translation initiation factor 5 [K03262]
- Egfr (109852274): epidermal growth factor receptor isoform X1 [K04361; EC 2.7.10.1]
- Raf (109860595): raf homolog serine/threonine-protein kinase phl [K04365; EC 2.7.11.1]
- rl (109859229): mitogen-activated protein kinase 1 [K04371; EC 2.7.11.24]
- crc (109855311): cyclic AMP-dependent transcription factor ATF-4 [K04374]
- 109852283: caspase-1-like [K04397; EC 3.4.22.60]
- 109856752: caspase-1-like [K04397; EC 3.4.22.60]
- 109858528: caspase-1-like isoform X1 [K04397; EC 3.4.22.60]
- Dredd (109856665): caspase-8-like [K04398; EC 3.4.22.61]
- Tab2 (109853511): TAK1-binding protein 2 [K04404]
- hpo (109855955): serine/threonine kinase 3 [K04412]
- Ask1 (109857237): mitogen-activated protein kinase kinase kinase 15 isoform X1 [K04426; EC 2.7.11.25]
- 109853437: mitogen-activated protein kinase kinase kinase 7-like [K04427; EC 2.7.11.25]
- 109857214: dual specificity mitogen-activated protein kinase kinase hemipterous-like [K04431; EC 2.7.12.2]
- bsk (109856677): stress-activated protein kinase JNK [K04440; EC 2.7.11.24]
- Jra (109856529): transcription factor AP-1 [K04448]
- AIF (109859927): apoptosis-inducing factor 1 [K04727; EC 1.-.-.-]
- tefu (109858879): serine-protein kinase ATM isoform X1 [K04728; EC 2.7.11.1]
- Tspo (109858414): translocator protein [K05770]
- Marf (109854036): mitofusin 2 [K06030; EC 3.6.5.-]
- 109861539: serine/threonine-protein kinase ATR [K06640; EC 2.7.11.1]
- 109857531: lamin B [K07611]
- Ras85D (109860608): GTPase KRas [K07827]
- Miro (109858895): mitochondrial Rho GTPase 1 [K07870; EC 3.6.5.-]
- HtrA2 (109861450): serine protease HTRA2, mitochondrial isoform X1 [K08669; EC 3.4.21.108]
- CytC (109856301): cytochrome c [K08738]
- wts (109854665): serine/threonine-protein kinase LATS1 isoform X1 [K08791; EC 2.7.11.1]
- kay (109856574): fos-like antigen, invertebrate [K09031]
- Eip74EF (109861031): E74-like factor 1/2/4 [K09428]
- Traf4 (109863288): TNF receptor-associated factor 4 [K09848]
- Bruce (109852949): baculoviral IAP repeat-containing protein 6 isoform X1 [K10586; EC 2.3.2.23]
- Ecr (109855817): ecdysone receptor [K14034]
- egr (109852838): eiger [K16678]
- wgn (109854802): wengen [K16679]
- 109859602: scaffold protein salvador [K16686]
- Drp1 (109852547): dynamin-1-like protein isoform X1 [K17065; EC 3.6.5.5]
- Dronc (109855936): caspase Dronc isoform X1 [K20009; EC 3.4.22.-]
- Eip93F (109860186): ecdysone-induced protein 93F, isoform B [K20015]
- 109858532: dual specificity protein phosphatase 10-like isoform X1 [K20216; EC 3.1.3.16, 3.1.3.48]
- Parp1 (109851710): poly [ADP-ribose] polymerase [K24070; EC 2.4.2.30]

Name of this pathway: Apoptosis - fly - Pseudomyrmex gracilis (graceful twig ant)
KEGG pathway pgc04214
Class: Cellular Processes > Cell growth and death

Apoptosis, or programmed cell death, is a critical factor in homeostasis in all multicellular organisms, playing a crucial role in removing excess unwanted cells without stimulation of an immune response. Caspases are the central components of the apoptotic response. In Drosophila, Dark promotes activation of the initiator caspase Dronc. Drosophila inhibitor of apoptosis protein 1 (DIAP1) inhibits Dronc and the effector caspases Drice and Dcp-1. RHG family proteins such as Rpr, Hid, Grim, Sickle, and Jafrac-2 promote cell death, in part by disrupting DIAP1's ability to inhibit caspase activity. Proapoptotic proteins such as caspases and RHG proteins are regulated through multiple pathways. The Drosophila steroid hormone ecdysone mediates cell death by controling the up-regulation of a number of proapoptotic genes. Cytotoxic stress such as DNA damage can activate P53, which in turn induces the expression of RHG genes. Eiger can initiate cell death through an IAP-sensitive cell death pathway via JNK signaling. Hid, a member of the RHG family, is negatively regulated by the epidermal growth factor (EGF) receptor-dependent survival signaling and positively regulated by the tumor suppressors Hippo, Salvador, and Warts.
